# Streptococcus dysgalactiae subsp. equisimilis AC-2713

Carbohydrate-active enzymes of this genome, by CAZy family (locus or protein name [GenBank protein]).
Taxonomy ID: 759913
Lineage: cellular organisms; Bacteria; Bacillati; Bacillota; Bacilli; Lactobacillales; Streptococcaceae; Streptococcus; Streptococcus dysgalactiae group; Streptococcus dysgalactiae; Streptococcus dysgalactiae subsp. equisimilis
Glycoside Hydrolases (GH) in 30 proteins; GlycosylTransferases (GT) in 17 proteins; Polysaccharide Lyases (PL) in 2 proteins; Carbohydrate Esterases (CE) in 2 proteins; Carbohydrate-Binding Modules (CBM) in 10 proteins

GH1
  SDSE_0614 (BglA) [CCI62112.1]
  SDSE_1738 (BglA) [CCI63231.1]
GH2
  SDSE_1445 (UidA) [CCI62939.1]
  SDSE_1728 (LacZ) [CCI63221.1]
GH3
  SDSE_1437 [CCI62931.1]
GH13
  SDSE_1984 (MalZ) [CCI63465.1]
  SDSE_0242 (DexB) [CCI61753.1]
  SDSE_2168 (DexS) [CCI63648.1]
  SDSE_0576 (AmyS) [CCI62074.1]
  SDSE_0336 (AmyE) (fragment) [CCI61841.1]
  SDSE_0337 (AmyE) (fragment) [CCI61842.1]
  SDSE_0338 (AmyE) [CCI61843.1]
GH23
  SDSE_0943 [CCI62440.1]
GH25
  SDSE_0651 [CCI62149.1]
GH32
  SDSE_1953 (ScrB) [CCI63434.1]
GH35
  SDSE_0721 (BgaC) [CCI62219.1]
GH38
  SDSE_1742 [CCI63235.1]
GH73
  SDSE_1912 [CCI63393.1]
  SDSE_0855 (AlyS) [CCI62352.1]
  SDSE_0854 (AcmA) [CCI62351.1]
GH77
  SDSE_1275 (MalM) [CCI62769.1]
GH84
  SDSE_1739 (HyL) [CCI63232.1]
GH88
  SDSE_0688 (UgL) [CCI62186.1]
GH92
  SDSE_1736 (YpdD) [CCI63229.1]
GH125
  SDSE_1741 [CCI63234.1]
GHnc
  SDSE_2265 [CCI63745.1]
GT2
  SDSE_0797 [CCI62294.1]
  SDSE_0800 [CCI62297.1]
  SDSE_0794 [CCI62291.1]
  SDSE_0570 [CCI62068.1]
  SDSE_0668 (fragment) [CCI62166.1]
  SDSE_0666 (Has2) (fragment) [CCI62164.1]
GT4
  SDSE_0577 [CCI62075.1]
  SDSE_0578 [CCI62076.1]
  SDSE_0793 [CCI62290.1]
GT5
  SDSE_0763 (GlgA) [CCI62260.1]
GT28
  SDSE_1618 (MurG) [CCI63112.1]
GT35
  SDSE_1274 (GlgP) [CCI62768.1]
GT51
  SDSE_2130 (Pbp2) [CCI63611.1]
  SDSE_1808 [CCI63290.1]
  SDSE_0131 [CCI61643.1]
GT119
  SDSE_0659 (FtsW) [CCI62157.1]
  SDSE_0739 (FtsW) [CCI62236.1]
PL12
  SDSE_0684 [CCI62182.1]
CE4
  SDSE_1461 [CCI62955.1]
CE9
  SDSE_1845 (NagA) [CCI63327.1]
CBM34+GH13
  SDSE_1287 (AmyB) [CCI62781.1]
CBM41+CBM41+CBM48+GH13
  SDSE_0243 (PulA) [CCI61754.1]
CBM41+CBM48+GH13
  SDSE_0759 (PulA) [CCI62256.1]
CBM48+GH13
  SDSE_0760 (GlgB) [CCI62257.1]
CBM50
  SDSE_1496 [CCI62990.1]
  SDSE_1361 [CCI62855.1]
  SDSE_0524 (ZaN) [CCI62022.1]
CBM70+PL8
  SDSE_0694 (HylB) [CCI62192.1]